Organism: Euzebyella marina. Proteins placed by automatic annotation (unreviewed entries).

Sub-pathway: (R)-pantoate from 3-methyl-2-oxobutanoate
Step 1 of 2: 3-methyl-2-oxobutanoate hydroxymethyltransferase (EC 2.1.2.11). Genes: panB (D1013_11365, A0A3G2L6X0)
  (6R)-5,10-methylene-5,6,7,8-tetrahydrofolate + 3-methyl-2-oxobutanoate + H2O = 2-dehydropantoate + (6S)-5,6,7,8-tetrahydrofolate [RHEA:11824]

Sub-pathway: beta-alanine from L-aspartate
Step 1 of 1: aspartate 1-decarboxylase (EC 4.1.1.11). Genes: panD (D1013_19890, A0A3G2LB43)
  L-aspartate + H(+) = beta-alanine + CO2 [RHEA:19497]

Sub-pathway: (R)-pantothenate from (R)-pantoate and beta-alanine
Step 1 of 1: pantoate--beta-alanine ligase (AMP-forming) (EC 6.3.2.1). Genes: panC (D1013_19885, A0A3G2LB57)
  (R)-pantoate + beta-alanine + ATP = (R)-pantothenate + AMP + diphosphate + H(+) [RHEA:10912]

Pathway: (R)-pantothenate biosynthesis (cofactor biosynthesis) in Euzebyella marina.
